Pathway: Monobactam biosynthesis - Mycolicibacterium smegmatis MC2 155
KEGG pathway msm00261
Organism: Mycolicibacterium smegmatis MC2 155 (Prokaryotes > Bacteria > Actinomycetota > Mycolicibacterium)
Projected from a reference pathway through KEGG orthologs, so not all of it need apply to this organism.
Class: Metabolism > Biosynthesis of other secondary metabolites

Monobactams are beta-lactam antibiotics containing a monocyclic beta-lactam nucleus, which is structurally different from penicillin and cephalosporin core structures with another fused ring. This diagram shows biosynthesis of nocardicin A, a naturally occurring monobactam, via the pentapeptide formed by condensation of L-4-hydroxyphenylglycine (L-pHPG), L-arginine and L-serine. Other naturally occurring monobactams are also shown but the biosynthetic pathway is not yet fully characterized. Sulfazecin and other 3-aminomonobactamic acid derivatives are derived from serine or threonine, and tabtoxinine-beta-lactam is a phytotoxin. Aztreonam, a synthetic monobactam originally isolated as SQ 26,180 from Chromobacterium violaceum, is the first clinically used monobactam.

Reactions
  Sulfate => Adenylyl sulfate. ATP + Sulfate <=> Diphosphate + Adenylyl sulfate (R00529, EC 2.7.7.4). Catalysed by bifunctional enzyme CysN/CysC: cysNC (MSMEG_4978); sulfate adenylyltransferase subunit 2: cysD (MSMEG_4979).
  (2S,4S)-4-Hydroxy-2,3,4,5-tetrahydrodipicolinate => 2,3,4,5-Tetrahydrodipicolinate. 2,3,4,5-Tetrahydrodipicolinate + NAD+ + H2O <=> (2S,4S)-4-Hydroxy-2,3,4,5-tetrahydrodipicolinate + NADH + H+ (R04198, EC 1.17.1.8). Catalysed by 4-hydroxy-tetrahydrodipicolinate reductase: dapB (MSMEG_0733), dapB (MSMEG_2664).
  (2S,4S)-4-Hydroxy-2,3,4,5-tetrahydrodipicolinate => 2,3,4,5-Tetrahydrodipicolinate. 2,3,4,5-Tetrahydrodipicolinate + NADP+ + H2O <=> (2S,4S)-4-Hydroxy-2,3,4,5-tetrahydrodipicolinate + NADPH + H+ (R04199, EC 1.17.1.8). Catalysed by 4-hydroxy-tetrahydrodipicolinate reductase: dapB.

Other genes on the map
  MSMEG_0016
  MSMEG_0877
  MSMEG_1156
  MSMEG_2684
  MSMEG_4508
  asd (MSMEG_6256): aspartate-semialdehyde dehydrogenase [K00133; EC 1.2.1.11]
  MSMEG_6257
